Organism: Bombus bifarius. Proteins placed by automatic annotation (unreviewed entries).

Sub-pathway: L-glutamate from L-proline
Step 2 of 2: L-glutamate gamma-semialdehyde dehydrogenase (EC 1.2.1.88). Genes: LOC117208835 (A0A6P8M7P1)
  L-glutamate 5-semialdehyde + NAD(+) + H2O = L-glutamate + NADH + 2 H(+) [RHEA:30235]

Pathway: L-proline degradation into L-glutamate (amino-acid degradation) in Bombus bifarius.
